Pathway: One carbon pool by folate - Kitasatospora dryopteridis KL5
KEGG pathway kdr00670
Organism: Kitasatospora dryopteridis KL5 (Prokaryotes > Bacteria > Actinomycetota > Kitasatosporales)
Derived from the reference map by orthology, which does not show that the pathway is active here.
Only part of this genome's gene assignments is listed here.
Class: Metabolism > Metabolism of cofactors and vitamins

Reactions
- L-Methionine => S-Adenosyl-L-methionine. Orthophosphate + Diphosphate + S-Adenosyl-L-methionine <=> ATP + L-Methionine + H2O (R00177, EC 2.5.1.6). Catalysed by S-adenosylmethionine synthetase: metK (ACQ614_30610).
- Tetrahydrofolate <=> 5,10-Methylenetetrahydrofolate. [Protein]-S8-aminomethyldihydrolipoyllysine + Tetrahydrofolate <=> Dihydrolipoylprotein + 5,10-Methylenetetrahydrofolate + Ammonia (R04125, EC 2.1.2.10). Catalysed by glycine cleavage system T protein (aminomethyltransferase): gcvT (ACQ614_23445).
- 5,10-Methenyltetrahydrofolate => Folinic acid. Folinic acid <=> 5,10-Methenyltetrahydrofolate + H2O (R02300, EC 2.1.2.10). Catalysed by glycine cleavage system T protein (aminomethyltransferase): gcvT.
- 10-Formyltetrahydrofolate => Tetrahydrofolate. 10-Formyltetrahydrofolate + H2O <=> Formate + Tetrahydrofolate (R00944, EC 3.5.1.10). Catalysed by formyltetrahydrofolate deformylase: purU (ACQ614_20650).
- L-Homocysteine => L-Methionine. S-Methyl-L-methionine + L-Homocysteine <=> 2 L-Methionine (R11063, EC 2.1.1.10). Catalysed by homocysteine S-methyltransferase: mmuM (ACQ614_07195).

Other genes on the map
- lpdA (ACQ614_10615): dihydrolipoyl dehydrogenase [K00382; EC 1.8.1.4]
- lpdA (ACQ614_29355): dihydrolipoyl dehydrogenase [K00382; EC 1.8.1.4]
